Organism: Zea mays CML228
Source: MaizeGDB_E2P2_CML228 E2P2 pathway table (computationally predicted pathway/genome database)

Reaction steps:
1. 2 ATP + L-glutamine + hydrogen carbonate + H2O => L-glutamate + carbamoyl phosphate + 2 ADP + phosphate + 2 H+ (EC 6.3.5.5)
   enzyme: carbamoyl-phosphate synthase (glutamine-hydrolyzing), encoded by Zm00022ab161630, Zm00022ab190940, Zm00022ab256130, Zm00022ab363060
2. L-aspartate + carbamoyl phosphate => H+ + N-carbamoyl-L-aspartate + phosphate (EC 2.1.3.2)
   enzyme: aspartate carbamoyltransferase, encoded by Zm00022ab179820, Zm00022ab419100
3. H+ + N-carbamoyl-L-aspartate => (S)-dihydroorotate + H2O (EC 3.5.2.3)
   enzyme: dihydroorotase, encoded by Zm00022ab154510
4. an electron-transfer quinone + (S)-dihydroorotate [in] => an electron-transfer quinol + orotate [in] (EC 1.3.5.2; location: inner membrane (sensu Gram-negative Bacteria))
   enzyme: dihydroorotate dehydrogenase (quinone), encoded by Zm00022ab440270
5. 5-phospho-α-D-ribose 1-diphosphate + orotate => orotidine 5'-phosphate + diphosphate (EC 2.4.2.10)
   enzyme: orotate phosphoribosyltransferase, encoded by Zm00022ab142380, Zm00022ab142390, Zm00022ab369360
6. orotidine 5'-phosphate + H+ => UMP + CO2 (EC 4.1.1.23)
   enzyme: orotidine-5'-phosphate decarboxylase, encoded by Zm00022ab142380, Zm00022ab142390, Zm00022ab369360

Genes (11): Zm00022ab161630, Zm00022ab190940, Zm00022ab256130, Zm00022ab363060, Zm00022ab179820, Zm00022ab419100, Zm00022ab154510, Zm00022ab440270, Zm00022ab142380, Zm00022ab142390, Zm00022ab369360

Pathway name: UMP biosynthesis I

Identifier: PWY-5686
Synonyms: uridine-5'-phosphate biosynthesis I; de novo biosynthesis of uridine-5'-phosphate I; de novo biosynthesis of uridine-5'-monophosphate I
Pathway class: UMP Biosynthesis
Linked pathways: UMP -> UTP and CTP de novo biosynthesis; L-aspartate -> L-aspartate biosynthesis; L-glutamine -> L-glutamine biosynthesis I
Evidence in the reference record: experimental

Summary (from the reference record of this pathway):
General background: Besides purines (see superpathway of purine nucleotides de novo biosynthesis I) pyrimidines represent the other class of nucleotides found in all living organisms. Pyrimidines belong to the most important cellular components involved in growth, development and reproduction of plants as well as a large number of essential metabolic progressions such as interconversions from sugar to polysaccharides to glycoproteins and phospholipids [PMID 12369616] [PMID 14977572] [PMID 16024685] [PMID 16669783]. The de novo biosynthesis of pyrimidine nucleotide (this pathway) appears to be one of the most ancient biochemical pathways as it is evolutionary conserved in all species. Although the enzymatic steps in this pathway are conserved throughout all living beings some differences in the enzymes are perceptible between plants and other organisms. While in plants the first three steps are catalyzed by three different proteins such as in bacteria mammals proceed via one multifunctional protein, i.e. CAD (Carbamoylphosphate/synthase-Aspartate/transcarbamoylase-Dihydroorotase) [PMID 8619816]. But then, the last two steps of the pathway are carried out by a bi-functional enzyme in plants and mammals (UMP synthetase) [PMID 2876681] [PMID 9490773] whereas bacteria express two separate proteins for that purpose. Insofar, the plant pathway in terms of enzymes resembles a chimera between prokaryotes and other eukaryotic organisms. All the enzymatic steps but one takes place in the chloroplast [PMID 16664505]. The one exception is the reaction catalyzed by dihydroorotate dehydrogenase, forming orotate (OA) from dihydroorotate (DHO) that has been found to occur in the mitochondria. Therefore the de novo pyrimidine biosynthesis pathway is distributed between two different subcellular locations implying the involvement of transporters. These transporters have to organize the transport of DHO into and OR out of the mitochondria to provide the UMP synthase with the substrate for the final reaction that forms UMP. So far, none of those transporters have been identified yet but recent research concerning a large family of nucleoside transporters in Arabidopsis thaliana indicate that some of them may be functional complementary to transporters involved in yeast pyrimidine metabolism such as the yeast uracil permease [PMID 12810710]. About the pathway: The de novo pyrimidine nucleotide biosynthetic pathway comprises of six enzymatic steps converting carbamoyl phosphate (CP), aspartate and 5-phosphoribosyl-1-pyrophosphate (PRPP) to the first pyrimidin, i.e. uridine-5'-monophosphate (UMP). The first enzyme, carbamoylphosphate synthase (CPSase) forms carbamoyl-phosphate which is not only an intermediate of pyrimidine synthesis but also a precursor for arginine biosynthesis I (via L-ornithine). The CPAse in plants consists of two subunits which are encoded by different genes. The small subunit (CarA - At3g27740) of CPAse exhibits glutamine amidotransferase activity (EC 6.3.5.5) whereas the large subunit (CarB - At1g29900) catalyzes the CPAse reaction (see ammonium + CO2 + 2 ATP + H2O → carbamoyl-phosphate + 2 ADP + phosphate + 3 H+) and is discussed as having regulatory properties. However, the enzyme has not yet been isolated and functionally characterized in Arabidosis. The next step catalyzed by aspartate transcarbamoylase (ATCase) condensates CP with aspartate and forms carbamoylaspartate (CA) [PMID 8041358] which is cyclizised in the following reaction top form the pyrimidine ring in dihydroorotate. The cDNA of Arabidopsis thaliana encoding for the corresponding enzyme, i.e. dihydroorotase has been isolated but remains to be characterized. The dihydroorotic dehydrogenase, the enzyme oxidizing dihydroorotate to yield orotate has been identified in Arabidopsis by functional complementation of auxotrophic yeast mutants [PMID 1303803] and its purified form shown to be structurally and biochemically different from the corresponding animal enzyme [PMID 12372626]. The final two steps, the condensation of orotate with PRPP forming orotidine 5'-monophosphate (OMP) followed by the decarboylation or OMP to finally form UMP is carried out by the bi-functional UMP synthase. The gene encoding this enzyme merges orotate phosphoribosyltransferase activity (5'-domain) and orotidylate decarboxylase acitivity (3'-domain) which has been shown by functional complementation in yeast mutants deficient in either one of those activities [PMID 8041358]. This step is considered as the rate-limiting step of the overall de novo biosynthesis of pyrimidine nucleotides [PMID 9490773].
